Ether lipid metabolism - Jatrophihabitans cynanchi
KEGG pathway jcy00565
Organism: Jatrophihabitans cynanchi (Prokaryotes > Bacteria > Actinomycetota > Jatrophihabitans)
Derived from the reference map by orthology, which does not show that the pathway is active here.
Only part of this genome's gene assignments is listed here.
Class: Metabolism > Lipid metabolism

## Reactions
- Acylglycerone phosphate => O-Alkylglycerone phosphate. Acylglycerone phosphate + Long-chain alcohol <=> O-Alkylglycerone phosphate + Long-chain acid anion (R04311, EC 2.5.1.26). Catalysed by alkyldihydroxyacetonephosphate synthase: M6B22_11645.
